# Chloroalkane and chloroalkene degradation - Cyanobium sp. NIES-981
KEGG pathway cyi00625
Organism: Cyanobium sp. NIES-981 (Prokaryotes > Bacteria > Cyanobacteriota > Cyanobium)
The steps and any description are KEGG's general ones. This genome's genes are matched to them by orthology.
Class: Metabolism > Xenobiotics biodegradation and metabolism

Reactions:
Chloroacetaldehyde => Chloroacetic acid. Chloroacetaldehyde + NAD+ + H2O <=> Chloroacetic acid + NADH + H+ (R05286, EC 1.2.1.3). Catalysed by aldehyde dehydrogenase (NAD+): alkH (CBM981_1740).
trans-3-Chloro-2-propene-1-ol => trans-3-Chloroallyl aldehyde. trans-3-Chloro-2-propene-1-ol + NAD+ <=> trans-3-Chloroallyl aldehyde + NADH + H+ (R05233, EC 1.1.1.1). Catalysed by S-(hydroxymethyl)glutathione dehydrogenase / alcohol dehydrogenase: frmA (CBM981_2131).
trans-3-Chloroallyl aldehyde => trans-3-Chloroacrylic acid. trans-3-Chloroallyl aldehyde + H2O <=> trans-3-Chloroacrylic acid + 2 H+ (R05237, EC 1.2.1.3). Catalysed by aldehyde dehydrogenase (NAD+): alkH.
cis-3-Chloro-2-propene-1-ol => cis-3-Chloroallyl aldehyde. cis-3-Chloro-2-propene-1-ol + NAD+ <=> cis-3-Chloroallyl aldehyde + NADH + H+ (R05234, EC 1.1.1.1). Catalysed by S-(hydroxymethyl)glutathione dehydrogenase / alcohol dehydrogenase: frmA.
cis-3-Chloroallyl aldehyde => cis-3-Chloroacrylic acid. cis-3-Chloroallyl aldehyde + H2O <=> cis-3-Chloroacrylic acid + 2 H+ (R05238, EC 1.2.1.3). Catalysed by aldehyde dehydrogenase (NAD+): alkH.
